NUMA1
Organism: Homo sapiens
Modification: phosphorylation
Evidence: text mining, prediction, high-throughput screens or automatic expansion of pathway diagrams; not curated as such by hand; the effect may be indirect
Protein name: Nuclear mitotic apparatus protein 1

Proteins and sites reported downstream:
NUMA1: Tyr1774 [REACH; PMID 22252550]